# Limonene and pinene degradation - Leisingera caerulea
KEGG pathway lcae00903
Organism: Leisingera caerulea (Prokaryotes > Bacteria > Alphaproteobacteria > Leisingera)
The steps and any description are KEGG's general ones. This genome's genes are matched to them by orthology.
Class: Metabolism > Metabolism of terpenoids and polyketides

Reactions:
* (3S,6R)-6-Isopropenyl-3-methyl-2-oxo-oxepanone => (5R)-6-Hydroxy-5-isopropenyl-2-methylhexanoate. (3S,6R)-6-Isopropenyl-3-methyl-2-oxo-oxepanone + H2O <=> (5R)-6-Hydroxy-5-isopropenyl-2-methylhexanoate (R06391, EC 3.1.1.83). Catalysed by epsilon-lactone hydrolase: K3721_15130.
* (4R,7R)-4-Isopropenyl-7-methyl-2-oxo-oxepanone => (3R)-6-Hydroxy-3-isopropenyl-heptanoate. (4R,7R)-4-Isopropenyl-7-methyl-2-oxo-oxepanone + H2O <=> (3R)-6-Hydroxy-3-isopropenyl-heptanoate (R06390, EC 3.1.1.83). Catalysed by epsilon-lactone hydrolase: K3721_15130.
* Perillyl aldehyde => Perillic acid. Perillyl aldehyde + H2O + NAD+ <=> Perillic acid + NADH + H+ (R06366, EC 1.2.1.3). Catalysed by aldehyde dehydrogenase (NAD+): K3721_00090, K3721_00135, K3721_09850, K3721_16775, K3721_19895, K3721_20010.
* (3S,6S)-6-Isopropenyl-3-methyl-2-oxo-oxepanone => (5S)-6-Hydroxy-5-isopropenyl-2-methylhexanoate. (3S,6S)-6-Isopropenyl-3-methyl-2-oxo-oxepanone + H2O <=> (5S)-6-Hydroxy-5-isopropenyl-2-methylhexanoate (R06393, EC 3.1.1.83). Catalysed by epsilon-lactone hydrolase: K3721_15130.
* (4S,7R)-4-Isopropenyl-7-methyl-2-oxo-oxepanone => (3S)-6-Hydroxy-3-isopropenyl-heptanoate. (4S,7R)-4-Isopropenyl-7-methyl-2-oxo-oxepanone + H2O <=> (3S)-6-Hydroxy-3-isopropenyl-heptanoate (R06392, EC 3.1.1.83). Catalysed by epsilon-lactone hydrolase: K3721_15130.
